# Glycine, serine and threonine metabolism - Providencia rustigianii
KEGG pathway prj00260
Organism: Providencia rustigianii (Prokaryotes > Bacteria > Enterobacteria > Providencia)
Projected from a reference pathway through KEGG orthologs, so not all of it need apply to this organism.
Class: Metabolism > Amino acid metabolism

Threonine biosynthesis, aspartate => homoserine => threonine (module M00018, complete in this genome):
1. L-Aspartate => 4-Phospho-L-aspartate. ATP + L-Aspartate <=> ADP + 4-Phospho-L-aspartate (R00480, EC 2.7.2.4). Catalysed by aspartate kinase: lysC (NCTC6933_00507); bifunctional aspartokinase / homoserine dehydrogenase 1: thrA (NCTC6933_00725); bifunctional aspartokinase / homoserine dehydrogenase 2: metL (NCTC6933_03863).
2. 4-Phospho-L-aspartate => L-Aspartate 4-semialdehyde. L-Aspartate 4-semialdehyde + Orthophosphate + NADP+ <=> 4-Phospho-L-aspartate + NADPH + H+ (R02291, EC 1.2.1.11). Catalysed by aspartate-semialdehyde dehydrogenase: asd (NCTC6933_00009).
3. L-Aspartate 4-semialdehyde <=> L-Homoserine. L-Homoserine + NAD+ <=> L-Aspartate 4-semialdehyde + NADH + H+ (R01773, EC 1.1.1.3). Catalysed by bifunctional aspartokinase / homoserine dehydrogenase 1: thrA; bifunctional aspartokinase / homoserine dehydrogenase 2: metL. Alternatively: L-Homoserine + NADP+ <=> L-Aspartate 4-semialdehyde + NADPH + H+ (R01775, EC 1.1.1.3). Catalysed by bifunctional aspartokinase / homoserine dehydrogenase 1: thrA; bifunctional aspartokinase / homoserine dehydrogenase 2: metL.
4. L-Homoserine => O-Phospho-L-homoserine. ATP + L-Homoserine <=> ADP + O-Phospho-L-homoserine (R01771, EC 2.7.1.39). Catalysed by homoserine kinase: thrB (NCTC6933_00726).
5. O-Phospho-L-homoserine => L-Threonine. O-Phospho-L-homoserine + H2O <=> L-Threonine + Orthophosphate (R01466, EC 4.2.3.1). Catalysed by threonine synthase: thrC (NCTC6933_00727).

Serine biosynthesis, glycerate-3P => serine (module M00020, complete in this genome):
1. 3-Phospho-D-glycerate <=> 3-Phosphonooxypyruvate. 3-Phospho-D-glycerate + NAD+ <=> 3-Phosphonooxypyruvate + NADH + H+ (R01513, EC 1.1.1.95). Catalysed by D-3-phosphoglycerate dehydrogenase / 2-oxoglutarate reductase: serA (NCTC6933_02724).
2. 3-Phosphonooxypyruvate <=> O-Phospho-L-serine. O-Phospho-L-serine + 2-Oxoglutarate <=> 3-Phosphonooxypyruvate + L-Glutamate (R04173, EC 2.6.1.52). Catalysed by phosphoserine aminotransferase: serC_2 (NCTC6933_01314).
3. O-Phospho-L-serine => L-Serine. O-Phospho-L-serine + H2O <=> L-Serine + Orthophosphate (R00582, EC 3.1.3.3). Catalysed by phosphoserine phosphatase: serB (NCTC6933_00702).

Betaine biosynthesis, choline => betaine (module M00555, complete in this genome):
1. Choline => Betaine aldehyde. Choline + Acceptor <=> Betaine aldehyde + Reduced acceptor (R01025, EC 1.1.99.1). Catalysed by choline dehydrogenase: betA_1 (NCTC6933_01535).
2. Betaine aldehyde => Betaine. Betaine aldehyde + NAD+ + H2O <=> Betaine + NADH + 2 H+ (R02565, EC 1.2.1.8). Catalysed by betaine-aldehyde dehydrogenase: betB_2 (NCTC6933_01534). Alternatively: Betaine aldehyde + NADP+ + H2O <=> Betaine + NADPH + 2 H+ (R02566, EC 1.2.1.8). Catalysed by betaine-aldehyde dehydrogenase: betB_2.

Glycine cleavage system (module M00621, complete in this genome):
1. Glycine + Lipoylprotein <=> [Protein]-S8-aminomethyldihydrolipoyllysine + CO2 (R03425, EC 1.4.4.2). Catalysed by glycine cleavage system P protein (glycine dehydrogenase): gcvP (NCTC6933_02714).
2. [Protein]-S8-aminomethyldihydrolipoyllysine + Tetrahydrofolate <=> Dihydrolipoylprotein + 5,10-Methylenetetrahydrofolate + Ammonia (R04125, EC 2.1.2.10). Catalysed by glycine cleavage system T protein (aminomethyltransferase): gcvT (NCTC6933_02716).
3. Dihydrolipoylprotein => Lipoylprotein. Dihydrolipoylprotein + NAD+ <=> Lipoylprotein + NADH + H+ (R03815, EC 1.8.1.4). Catalysed by dihydrolipoyl dehydrogenase: lpdA (NCTC6933_02734).
4. From the substrate of step 2: Glycine + Tetrahydrofolate => Ammonia + 5,10-Methylenetetrahydrofolate. Glycine + Tetrahydrofolate + NAD+ <=> 5,10-Methylenetetrahydrofolate + Ammonia + CO2 + NADH + H+ (R01221, EC 1.4.1.27). Catalysed by glycine cleavage system P protein (glycine dehydrogenase): gcvP; dihydrolipoyl dehydrogenase: lpdA; glycine cleavage system T protein (aminomethyltransferase): gcvT; glycine cleavage system H protein: gcvH (NCTC6933_02715).

Further reactions:
Glycine <=> L-Serine. 5,10-Methylenetetrahydrofolate + Glycine + H2O <=> Tetrahydrofolate + L-Serine (R00945, EC 2.1.2.1). Catalysed by glycine hydroxymethyltransferase: glyA (NCTC6933_02522).
L-Serine => Pyruvate. L-Serine <=> Pyruvate + Ammonia (R00220, EC 4.3.1.17, 4.3.1.19). Catalysed by L-serine dehydratase: sdaB (NCTC6933_01257), sdaA (NCTC6933_02076); threonine dehydratase: ilvA (NCTC6933_03764).
L-Threonine <=> Glycine. L-Threonine <=> Glycine + Acetaldehyde (R00751, EC 4.1.2.48). Catalysed by threonine aldolase: ltaE (NCTC6933_01936), ltaA (NCTC6933_03362).
Glycine <=> L-2-Amino-3-oxobutanoic acid. Acetyl-CoA + Glycine <=> CoA + L-2-Amino-3-oxobutanoic acid (R00371, EC 2.3.1.29). Catalysed by glycine C-acetyltransferase: kbl_1 (NCTC6933_03919).
Glycine <=> L-Allothreonine. L-Allothreonine <=> Glycine + Acetaldehyde (R06171, EC 4.1.2.48). Catalysed by threonine aldolase: ltaE, ltaA.
L-Allothreonine => L-2-Amino-3-oxobutanoic acid. L-Allothreonine + NADP+ <=> L-2-Amino-3-oxobutanoic acid + NADPH + H+ (R10851, EC 1.1.1.381). Catalysed by 3-hydroxy acid dehydrogenase / malonic semialdehyde reductase: ydfG (NCTC6933_01951).
L-Threonine => 2-Oxobutanoate. L-Threonine <=> 2-Oxobutanoate + Ammonia (R00996, EC 4.3.1.19). Catalysed by threonine dehydratase: ilvA.
L-Threonine => L-2-Amino-3-oxobutanoic acid. L-Threonine + NAD+ <=> L-2-Amino-3-oxobutanoic acid + NADH + H+ (R01465, EC 1.1.1.103). Catalysed by threonine 3-dehydrogenase: tdh (NCTC6933_03918).
L-Serine <=> D-Serine (R00589, EC 5.1.1.10). Catalysed by amino-acid racemase: ygeA (NCTC6933_01717); amino-acid racemase: alr_2 (NCTC6933_02085).
L-Serine => Phosphatidylserine. CDP-diacylglycerol + L-Serine <=> CMP + Phosphatidylserine (R01800, EC 2.7.8.8). Catalysed by CDP-diacylglycerol---serine O-phosphatidyltransferase: pssA (NCTC6933_01025).
L-Serine => L-Tryptophan. L-Serine + Indoleglycerol phosphate <=> L-Tryptophan + D-Glyceraldehyde 3-phosphate + H2O (R02722, EC 4.2.1.20). Catalysed by tryptophan synthase alpha chain: trpA (NCTC6933_02005); tryptophan synthase beta chain: trpB (NCTC6933_02004).
D-Glycerate <=> Hydroxypyruvate. D-Glycerate + NAD+ <=> Hydroxypyruvate + NADH + H+ (R01388, EC 1.1.1.81). Catalysed by glyoxylate/hydroxypyruvate reductase: ghrA (NCTC6933_01771).
D-Glycerate <=> Hydroxypyruvate. D-Glycerate + NADP+ <=> Hydroxypyruvate + NADPH + H+ (R01392, EC 1.1.1.79, 1.1.1.81). Catalysed by glyoxylate/hydroxypyruvate reductase: ghrA.
D-Glycerate => 2-Phospho-D-glycerate. D-Glycerate + ATP <=> 2-Phospho-D-glycerate + ADP (R08572, EC 2.7.1.165). Catalysed by glycerate 2-kinase: glxK (NCTC6933_03448).
2-Phospho-D-glycerate <=> 3-Phospho-D-glycerate (R01518, EC 5.4.2.11). Catalysed by 2,3-bisphosphoglycerate-dependent phosphoglycerate mutase: gpmA (NCTC6933_01131); 2,3-bisphosphoglycerate-dependent phosphoglycerate mutase: cobC (NCTC6933_00716).

Modules complete in this genome:
Serine biosynthesis, glycerate-3P => serine (M00020)
Threonine biosynthesis, aspartate => homoserine => threonine (M00018)
Betaine biosynthesis, choline => betaine (M00555)
Glycine cleavage system (M00621)
